Metabolic network rhea_MYCMM of Mycobacterium marinum (strain ATCC BAA-535 / M): one group of reactions.

- cytokinin riboside 5'-monophosphate phosphoribohydrolase: alpha-D-ribofuranose 5-phosphate + N(6)-dimethylallyladenine <=> 2 H(+) + N(6)-(dimethylallyl)adenosine 5'-phosphate + H2O [generic compartment 1]. Genes: MMAR_4233
- cytokinin riboside 5'-monophosphate phosphoribohydrolase: alpha-D-ribofuranose 5-phosphate + trans-zeatin <=> 2 H(+) + 9-ribosyl-trans-zeatin 5'-phosphate + H2O [generic compartment 1]. Genes: MMAR_4233

Group: Hydrolases: glycosylases (EC 3.2)
